Organism: Deinococcus proteolyticus MRP. Proteins placed by automatic annotation (unreviewed entries).

Sub-pathway: acetyl-CoA from acetate
Step 1 of 2: acetate kinase (EC 2.7.2.1). Genes: ackA (Deipr_0244, F0RJ09)
  acetate + ATP = acetyl phosphate + ADP [RHEA:11352]
Step 2 of 2: phosphate acetyltransferase (EC 2.3.1.8). Genes: Deipr_0245 (F0RJ10)
  acetyl-CoA + phosphate = acetyl phosphate + CoA [RHEA:19521]

Pathway: acetyl-CoA biosynthesis (metabolic intermediate biosynthesis) in Deinococcus proteolyticus MRP.
